Pathway: Starch and sucrose metabolism - Corynebacterium ureicelerivorans
KEGG pathway cuv00500
Organism: Corynebacterium ureicelerivorans (Prokaryotes > Bacteria > Actinomycetota > Corynebacterium)
Genes are placed on KEGG's reference pathway by orthology. The organism may not use every step.
Class: Metabolism > Carbohydrate metabolism

## Trehalose biosynthesis, D-glucose-1P => trehalose (module M00565, partly present)
Step 1: D-Glucose 1-phosphate => ADP-glucose. ATP + D-Glucose 1-phosphate <=> Diphosphate + ADP-glucose (R00948, EC 2.7.7.27). Catalysed by glucose-1-phosphate adenylyltransferase: CUREI_04740.
Step 2: ADP-glucose => Amylose. Reaction R02421. No gene is listed for this step.
Step 3: Amylose <=> Starch (R02110, EC 2.4.1.18). Catalysed by 1,4-alpha-glucan branching enzyme: CUREI_05110.
Step 4: Starch => Maltodextrin. Starch + n H2O <=> (n+1) Maltodextrin (R11261, EC 3.2.1.68). Catalysed by isoamylase: CUREI_07750.
Step 5: Maltodextrin <=> 1-alpha-D-[(1->4)-alpha-D-Glucosyl](n-1)-alpha-D-glucopyranoside (R01824, EC 5.4.99.15). Catalysed by (1->4)-alpha-D-glucan 1-alpha-D-glucosylmutase: CUREI_07765.
Step 6: 1-alpha-D-[(1->4)-alpha-D-Glucosyl](n-1)-alpha-D-glucopyranoside => alpha,alpha-Trehalose. Reaction R11256. No gene is listed for this step.

## Glycogen degradation, glycogen => glucose-6P (module M00855, partly present)
Step 1: Starch => D-Glucose 1-phosphate. Starch + Orthophosphate <=> Amylose + D-Glucose 1-phosphate (R02111, EC 2.4.1.1). Catalysed by glycogen phosphorylase: CUREI_07665; 4-alpha-glucanotransferase: CUREI_08650.
Step 2: D-Glucose 1-phosphate <=> D-Glucose 6-phosphate (R08639, EC 5.4.2.2). Catalysed by phosphoglucomutase: CUREI_09275.

## Further reactions
- D-Glucose => D-Glucose 6-phosphate. ATP + D-Glucose <=> ADP + D-Glucose 6-phosphate (R00299, EC 2.7.1.2). Catalysed by glucokinase: CUREI_08010.
- D-Glucose 6-phosphate <=> D-Fructose 6-phosphate (R00771, EC 5.3.1.9). Catalysed by glucose-6-phosphate isomerase: CUREI_03635.
- UDP-glucose + D-Glucose 6-phosphate => alpha,alpha'-Trehalose 6-phosphate. UDP-glucose + alpha-D-Glucose 6-phosphate <=> UDP + alpha,alpha'-Trehalose 6-phosphate (R02737, EC 2.4.1.15). Catalysed by trehalose 6-phosphate synthase: CUREI_09640.
- alpha,alpha'-Trehalose 6-phosphate => alpha,alpha-Trehalose. alpha,alpha'-Trehalose 6-phosphate + H2O <=> alpha,alpha-Trehalose + Orthophosphate (R02778, EC 3.1.3.12). Catalysed by trehalose 6-phosphate phosphatase: CUREI_09650.
- D-Glucose 1-phosphate + ADP-glucose => alpha-Maltose 1-phosphate. ADP-glucose + D-Glucose 1-phosphate <=> ADP + alpha-Maltose 1-phosphate (R11530, EC 2.4.1.342). Catalysed by alpha-maltose-1-phosphate synthase: CUREI_04735.
- alpha-Maltose 1-phosphate => Amylose. alpha-Maltose 1-phosphate + Amylose(n) <=> Orthophosphate + Amylose(n+2) (R09994, EC 2.4.99.16). Catalysed by starch synthase (maltosyl-transferring): CUREI_05115.
- Maltose => D-Glucose + Amylose. Amylose + n D-Glucose <=> n Maltose (R05196, EC 2.4.1.25). Catalysed by 4-alpha-glucanotransferase: CUREI_08650.
- Sucrose => D-Glucose + D-Fructose. Sucrose + H2O <=> D-Fructose + D-Glucose (R00801, EC 3.2.1.26). Catalysed by beta-fructofuranosidase: CUREI_04730.
- Sucrose 6-phosphate => D-Fructose + D-Glucose 6-phosphate. Sucrose 6-phosphate + H2O <=> D-Fructose + D-Glucose 6-phosphate (R03921, EC 3.2.1.26). Catalysed by beta-fructofuranosidase: CUREI_04730.
